MapMan bin: DNA damage response > DNA repair polymerase activities > DNA polymerase kappa (POLK)
Species: Helianthus annuus
Database: MapMan bin assignment (PLAZA 5.0)
Identifier: 14.2.3
Parent bin: DNA damage response > DNA repair polymerase activities

Genes assigned to this bin (1):
- HanXRQChr16g0509311
